Protoheme biosynthesis in Flavobacterium bomense

Class: Porphyrin-containing compound metabolism. Proteins placed by automatic annotation (unreviewed entries).

Sub-pathway: protoheme from protoporphyrin-IX
Step 1 of 1: protoporphyrin ferrochelatase (EC 4.98.1.1); coproporphyrin ferrochelatase (EC 4.99.1.9). Genes: hemH (EKL98_01765, A0A3S0N271)
  heme b + 2 H(+) = protoporphyrin IX + Fe(2+) [RHEA:22584]
  Fe-coproporphyrin III + 2 H(+) = coproporphyrin III + Fe(2+) [RHEA:49572]
